Pyridoxal 5'-phosphate biosynthesis in Paenibacillus nanensis

Class: Cofactor biosynthesis. Proteins placed by automatic annotation (unreviewed entries).

Member: pyridoxal 5'-phosphate synthase (glutamine hydrolyzing) (EC 4.3.3.6). Genes: pdxS (D3P08_17745, A0A3A1V092)
  aldehydo-D-ribose 5-phosphate + D-glyceraldehyde 3-phosphate + L-glutamine = pyridoxal 5'-phosphate + L-glutamate + phosphate + 3 H2O + H(+) [RHEA:31507]
Member: pyridoxal 5'-phosphate synthase (glutamine hydrolyzing) (EC 4.3.3.6); glutaminase (EC 3.5.1.2). Genes: pdxT (D3P08_17750, A0A3A1UU39)
  aldehydo-D-ribose 5-phosphate + D-glyceraldehyde 3-phosphate + L-glutamine = pyridoxal 5'-phosphate + L-glutamate + phosphate + 3 H2O + H(+) [RHEA:31507]
  L-glutamine + H2O = L-glutamate + NH4(+) [RHEA:15889]
